# Aminobenzoate degradation - Streptomyces liangshanensis
KEGG pathway slia00627
Organism: Streptomyces liangshanensis (Prokaryotes > Bacteria > Actinomycetota > Streptomyces)
Projected from a reference pathway through KEGG orthologs, so not all of it need apply to this organism.
Class: Metabolism > Xenobiotics biodegradation and metabolism

Reactions
* Benzoyl phosphate => Benzoate. Benzoyl phosphate + H2O <=> Benzoate + Orthophosphate (R01421, EC 3.6.1.7). Catalysed by acylphosphatase: HA039_09140.
* 4-Hydroxybenzaldehyde => 4-Hydroxybenzoate. 4-Hydroxybenzaldehyde + NAD+ + H2O <=> 4-Hydroxybenzoate + NADH + H+ (R01293, EC 1.2.1.28). Catalysed by benzaldehyde dehydrogenase (NAD): HA039_03320.
* Parathion => Paraoxon. Parathion + [Reduced NADPH---hemoprotein reductase] + Oxygen <=> Paraoxon + [Oxidized NADPH---hemoprotein reductase] + Sulfur + H2O (R05259, EC 1.14.14.1). Catalysed by cytochrome P450 / NADPH-cytochrome P450 reductase: HA039_07265.
* Benzaldehyde => Benzoate. Benzaldehyde + NAD+ + H2O <=> Benzoate + NADH + H+ (R01419, EC 1.2.1.28). Catalysed by benzaldehyde dehydrogenase (NAD): HA039_03320.
* Phenol => 4-Hydroxybenzoate. 4-Hydroxybenzoate <=> Phenol + CO2 (R01238, EC 4.1.1.61). Catalysed by flavin prenyltransferase: HA039_14060.
* Crotonoyl-CoA => (S)-3-Hydroxybutanoyl-CoA. (S)-3-Hydroxybutanoyl-CoA <=> Crotonoyl-CoA + H2O (R03026, EC 4.2.1.17). Catalysed by enoyl-CoA hydratase: HA039_09820.
* Benzamide => Benzoate. Benzamide + H2O <=> Benzoate + Ammonia (R05590, EC 3.5.1.4). Catalysed by amidase: HA039_09750.
* Gallate => 1,2,3-Trihydroxybenzene. Gallate <=> 1,2,3-Trihydroxybenzene + CO2 (R03247, EC 4.1.1.59). Catalysed by gallate decarboxylase subunit C: HA039_12540.
